(R)-pantothenate biosynthesis in Rothia kristinae

Class: Cofactor biosynthesis. Proteins placed by automatic annotation (unreviewed entries).

Sub-pathway: (R)-pantoate from 3-methyl-2-oxobutanoate
Step 1 of 2: 3-methyl-2-oxobutanoate hydroxymethyltransferase (EC 2.1.2.11). Genes: panB (AN277_0209820, A0A199NW66)
  (6R)-5,10-methylene-5,6,7,8-tetrahydrofolate + 3-methyl-2-oxobutanoate + H2O = 2-dehydropantoate + (6S)-5,6,7,8-tetrahydrofolate [RHEA:11824]

Sub-pathway: beta-alanine from L-aspartate
Step 1 of 1: aspartate 1-decarboxylase (EC 4.1.1.11). Genes: panD (AN277_0206760, A0A147EBM1)
  L-aspartate + H(+) = beta-alanine + CO2 [RHEA:19497]

Sub-pathway: (R)-pantothenate from (R)-pantoate and beta-alanine
Step 1 of 1: pantoate--beta-alanine ligase (AMP-forming) (EC 6.3.2.1). Genes: panC (AN277_0202415, A0A147E2L1)
  (R)-pantoate + beta-alanine + ATP = (R)-pantothenate + AMP + diphosphate + H(+) [RHEA:10912]
